A KEGG organism pathway
Organism: Shewanella eurypsychrophilus (Prokaryotes > Bacteria > other Gammaproteobacteria > Shewanella)
Genes are placed on KEGG's reference pathway by orthology. The organism may not use every step.

[Reaction sequence 1]
1. Oxaloacetate + Propanoyl-CoA <=> 2-Methylcitrate. 2-Methylcitrate + CoA <=> Propanoyl-CoA + Oxaloacetate + H2O (R00931, EC 2.3.3.5). Catalysed by 2-methylcitrate synthase: prpC (FM038_007005).
2. 2-Methylcitrate => 2-Methyl-trans-aconitate. 2-Methylcitrate <=> 2-Methyl-trans-aconitate + H2O (R11263, EC 4.2.1.117). Catalysed by 2-methylcitrate dehydratase (2-methyl-trans-aconitate forming): acnD (FM038_007010).
3. 2-Methyl-trans-aconitate <=> (Z)-But-2-ene-1,2,3-tricarboxylate (R11264, EC 5.3.3.-). Catalysed by 2-methylaconitate isomerase: FM038_007015.
4. (Z)-But-2-ene-1,2,3-tricarboxylate <=> (2S,3R)-3-Hydroxybutane-1,2,3-tricarboxylate. (2S,3R)-3-Hydroxybutane-1,2,3-tricarboxylate <=> (Z)-But-2-ene-1,2,3-tricarboxylate + H2O (R04425, EC 4.2.1.99). Catalysed by aconitate hydratase 2 / 2-methylisocitrate dehydratase: acnB (FM038_001995).
5. (2S,3R)-3-Hydroxybutane-1,2,3-tricarboxylate <=> Succinate. (2S,3R)-3-Hydroxybutane-1,2,3-tricarboxylate <=> Pyruvate + Succinate (R00409, EC 4.1.3.30). Catalysed by isocitrate/methylisocitrate lyase: FM038_012790; methylisocitrate lyase: prpB (FM038_007000).
6. Succinate => Fumarate. Quinone + Succinate <=> Hydroquinone + Fumarate (R02164, EC 1.3.5.1). Catalysed by succinate dehydrogenase flavoprotein subunit: sdhA (FM038_009175); succinate dehydrogenase iron-sulfur subunit: FM038_009180; succinate dehydrogenase cytochrome b subunit: sdhC (FM038_009165); succinate dehydrogenase membrane anchor subunit: sdhD (FM038_009170).
7. Fumarate => (S)-Malate. (S)-Malate <=> Fumarate + H2O (R01082, EC 4.2.1.2). Catalysed by fumarate hydratase, class I: FM038_012820; fumarate hydratase, class II: FM038_021805.
8. (S)-Malate => Oxaloacetate. (S)-Malate + NAD+ <=> Oxaloacetate + NADH + H+ (R00342, EC 1.1.1.37). Catalysed by malate dehydrogenase: mdh (FM038_004780).

[Further reactions]
* Propenoyl-CoA <=> 3-Hydroxypropionyl-CoA. 3-Hydroxypropionyl-CoA <=> Propenoyl-CoA + H2O (R03045, EC 4.2.1.17). Catalysed by 3-hydroxyacyl-CoA dehydrogenase / enoyl-CoA hydratase / 3-hydroxybutyryl-CoA epimerase: fadJ (FM038_008240); 3-hydroxyacyl-CoA dehydrogenase / enoyl-CoA hydratase / 3-hydroxybutyryl-CoA epimerase / enoyl-CoA isomerase: fadB (FM038_000095).
* 3-Oxopropanoate => Acetyl-CoA. 3-Oxopropanoate + CoA + NAD+ <=> Acetyl-CoA + CO2 + NADH + H+ (R00705, EC 1.2.1.18, 1.2.1.27). Catalysed by malonate-semialdehyde dehydrogenase (acetylating) / methylmalonate-semialdehyde dehydrogenase: FM038_005285, FM038_006920.
* 3-Oxopropanoate => Acetyl-CoA. 3-Oxopropanoate + CoA + NADP+ <=> Acetyl-CoA + CO2 + NADPH + H+ (R00706, EC 1.2.1.18). Catalysed by malonate-semialdehyde dehydrogenase (acetylating) / methylmalonate-semialdehyde dehydrogenase: FM038_005285, FM038_006920.
* Propanoyl-CoA <=> Propionyladenylate. Propionyladenylate + CoA <=> AMP + Propanoyl-CoA (R00926, EC 6.2.1.1, 6.2.1.17). Catalysed by acetyl-CoA synthetase: acs (FM038_014030); propionyl-CoA synthetase: FM038_006810.
* Propionyladenylate <=> Propanoate. ATP + Propanoate <=> Diphosphate + Propionyladenylate (R01354, EC 6.2.1.1, 6.2.1.17). Catalysed by acetyl-CoA synthetase: acs; propionyl-CoA synthetase: FM038_006810.
* Propanoyl phosphate <=> Propanoyl-CoA. Propanoyl-CoA + Orthophosphate <=> Propanoyl phosphate + CoA (R00921, EC 2.3.1.8). Catalysed by phosphate acetyltransferase: pta (FM038_014820).
* 2-Oxobutanoate <=> Propanoyl-CoA. 2-Oxobutanoate + CoA <=> Propanoyl-CoA + Formate (R06987, EC 2.3.1.54). Catalysed by formate C-acetyltransferase: pflB (FM038_014800).
* Thiamin diphosphate + 2-Oxobutanoate => 2-(alpha-Hydroxypropyl)thiamine diphosphate. 2-Oxobutanoate + Thiamin diphosphate <=> 2-(alpha-Hydroxypropyl)thiamine diphosphate + CO2 (R10996, EC 1.2.4.4). Catalysed by 2-oxoisovalerate dehydrogenase E1 component subunit alpha: FM038_012685; 2-oxoisovalerate dehydrogenase E1 component subunit beta: FM038_012680; 2-oxoisovalerate dehydrogenase E1 component: FM038_004945.
* 2-(alpha-Hydroxypropyl)thiamine diphosphate + Enzyme N6-(lipoyl)lysine <=> Enzyme N6-(S-propyldihydrolipoyl)lysine + Thiamin diphosphate (R10997, EC 1.2.4.4). Catalysed by 2-oxoisovalerate dehydrogenase E1 component subunit alpha: FM038_012685; 2-oxoisovalerate dehydrogenase E1 component subunit beta: FM038_012680; 2-oxoisovalerate dehydrogenase E1 component: FM038_004945.
* Enzyme N6-(S-propyldihydrolipoyl)lysine => Enzyme N6-(dihydrolipoyl)lysine + Propanoyl-CoA. Propanoyl-CoA + Enzyme N6-(dihydrolipoyl)lysine <=> CoA + Enzyme N6-(S-propyldihydrolipoyl)lysine (R10998, EC 2.3.1.168). Catalysed by 2-oxoisovalerate dehydrogenase E2 component (dihydrolipoyl transacylase): FM038_012675.
* Enzyme N6-(dihydrolipoyl)lysine => Enzyme N6-(lipoyl)lysine. Enzyme N6-(dihydrolipoyl)lysine + NAD+ <=> Enzyme N6-(lipoyl)lysine + NADH + H+ (R07618, EC 1.8.1.4). Catalysed by dihydrolipoyl dehydrogenase: lpdA (FM038_001965).
* Propanoate <=> Propanoyl phosphate. ATP + Propanoate <=> ADP + Propanoyl phosphate (R01353, EC 2.7.2.1). Catalysed by acetate kinase: ackA (FM038_014815).
* Propenoyl-CoA => Propanoyl-CoA. Propanoyl-CoA + NADP+ <=> Propenoyl-CoA + NADPH + H+ (R00919, EC 1.3.1.-). Catalysed by acrylyl-CoA reductase (NADPH): FM038_001440.
* 3-Oxopropanoate <=> beta-Alanine. L-Alanine + 3-Oxopropanoate <=> Pyruvate + beta-Alanine (R00907, EC 2.6.1.18). Catalysed by beta-alanine--pyruvate transaminase: FM038_005290.
* beta-Alanine <=> 3-Oxopropanoate. beta-Alanine + 2-Oxoglutarate <=> 3-Oxopropanoate + L-Glutamate (R00908, EC 2.6.1.19). Catalysed by 4-aminobutyrate aminotransferase / (S)-3-amino-2-methylpropionate transaminase / 5-aminovalerate transaminase: gabT (FM038_003780).
* Acetyl-CoA => Malonyl-CoA. ATP + Acetyl-CoA + HCO3- <=> ADP + Orthophosphate + Malonyl-CoA (R00742, EC 6.4.1.2). Catalysed by acetyl-CoA carboxylase, biotin carboxylase subunit: accC (FM038_002735); acetyl-CoA carboxylase biotin carboxyl carrier protein: accB (FM038_002740).
* (S)-Methylmalonate semialdehyde => Propanoyl-CoA. (S)-Methylmalonate semialdehyde + CoA + NAD+ <=> Propanoyl-CoA + CO2 + NADH + H+ (R00935, EC 1.2.1.27). Catalysed by malonate-semialdehyde dehydrogenase (acetylating) / methylmalonate-semialdehyde dehydrogenase: FM038_005285, FM038_006920.
* Succinate <=> Succinyl-CoA. ATP + Succinate + CoA <=> ADP + Orthophosphate + Succinyl-CoA (R00405, EC 6.2.1.5). Catalysed by succinyl-CoA synthetase alpha subunit: sucD (FM038_009200); succinyl-CoA synthetase beta subunit: sucC (FM038_009195).
* Methylglyoxal => Hydroxyacetone. Methylglyoxal + NADPH + H+ <=> Hydroxyacetone + NADP+ (R02528, EC 1.1.1.-). Catalysed by NADP-dependent alcohol dehydrogenase: FM038_002265.

This pathway is Propanoate metabolism - Shewanella eurypsychrophilus.
KEGG pathway seur00640
Class: Metabolism > Carbohydrate metabolism

[Modules complete in this genome]
* Methylcitrate cycle (M00982)
